A KEGG organism pathway
Organism: Oricola thermophila (Prokaryotes > Bacteria > Alphaproteobacteria > Oricola)
Derived from the reference map by orthology, which does not show that the pathway is active here.

Reaction sequence 1
(1) D-Fructose 6-phosphate => D-Glucosamine 6-phosphate. L-Glutamine + D-Fructose 6-phosphate <=> L-Glutamate + D-Glucosamine 6-phosphate (R00768, EC 2.6.1.16). Catalysed by glutamine---fructose-6-phosphate transaminase (isomerizing): HTY61_14125.
(2) D-Glucosamine 6-phosphate <=> alpha-D-Glucosamine 1-phosphate. alpha-D-Glucosamine 1-phosphate <=> D-Glucosamine 6-phosphate (R02060, EC 5.4.2.10). Catalysed by phosphoglucosamine mutase: HTY61_00010.
(3) alpha-D-Glucosamine 1-phosphate => N-Acetyl-alpha-D-glucosamine 1-phosphate. Acetyl-CoA + alpha-D-Glucosamine 1-phosphate <=> CoA + N-Acetyl-alpha-D-glucosamine 1-phosphate (R05332, EC 2.3.1.157). Catalysed by bifunctional UDP-N-acetylglucosamine pyrophosphorylase / glucosamine-1-phosphate N-acetyltransferase: glmU (HTY61_06485).
(4) N-Acetyl-alpha-D-glucosamine 1-phosphate => UDP-N-acetyl-alpha-D-glucosamine. UTP + N-Acetyl-alpha-D-glucosamine 1-phosphate <=> Diphosphate + UDP-N-acetyl-alpha-D-glucosamine (R00416, EC 2.7.7.23). Catalysed by bifunctional UDP-N-acetylglucosamine pyrophosphorylase / glucosamine-1-phosphate N-acetyltransferase: glmU.
(5) UDP-N-acetyl-alpha-D-glucosamine => UDP-N-acetyl-3-(1-carboxyvinyl)-D-glucosamine. Phosphoenolpyruvate + UDP-N-acetyl-alpha-D-glucosamine <=> UDP-N-acetyl-3-(1-carboxyvinyl)-D-glucosamine + Orthophosphate (R00660, EC 2.5.1.7). Catalysed by UDP-N-acetylglucosamine 1-carboxyvinyltransferase: murA (HTY61_01255).
(6) UDP-N-acetyl-3-(1-carboxyvinyl)-D-glucosamine => UDP-N-acetylmuramate. UDP-N-acetylmuramate + NAD+ <=> UDP-N-acetyl-3-(1-carboxyvinyl)-D-glucosamine + NADH + H+ (R03191, EC 1.3.1.98). Catalysed by UDP-N-acetylmuramate dehydrogenase: murB (HTY61_01345). Alternatively: UDP-N-acetylmuramate + NADP+ <=> UDP-N-acetyl-3-(1-carboxyvinyl)-D-glucosamine + NADPH + H+ (R03192, EC 1.3.1.98). Catalysed by UDP-N-acetylmuramate dehydrogenase: murB.

Reaction sequence 2
(1) alpha-D-Glucose => alpha-D-Glucose 6-phosphate. ATP + alpha-D-Glucose <=> ADP + alpha-D-Glucose 6-phosphate (R01786, EC 2.7.1.2). Catalysed by glucokinase: glk (HTY61_06575), HTY61_15600.
(2) alpha-D-Glucose 6-phosphate <=> D-Glucose 1-phosphate. D-Glucose 1-phosphate <=> alpha-D-Glucose 6-phosphate (R00959, EC 5.4.2.2). Catalysed by phosphoglucomutase: HTY61_14560; phosphomannomutase / phosphoglucomutase: HTY61_09675.
(3) D-Glucose 1-phosphate <=> UDP-glucose. UTP + D-Glucose 1-phosphate <=> Diphosphate + UDP-glucose (R00289, EC 2.7.7.9). Catalysed by UTP--glucose-1-phosphate uridylyltransferase: galU (HTY61_10025).

Reaction sequence 3 (genes listed for only part of it)
(1) 1,6-Anhydro-N-acetyl-beta-muramate => N-Acetylmuramic acid 6-phosphate. ATP + 1,6-Anhydro-N-acetyl-beta-muramate + H2O <=> ADP + N-Acetylmuramic acid 6-phosphate (R12755, EC 2.7.1.170). Catalysed by anhydro-N-acetylmuramic acid kinase: HTY61_04690.
(2) N-Acetylmuramic acid 6-phosphate => N-Acetylmuramate. Reaction R11785. No gene is listed for this step.
(3) N-Acetylmuramate => N-Acetylmuramic acid alpha-1-phosphate. N-Acetylmuramate + ATP <=> N-Acetylmuramic acid alpha-1-phosphate + ADP (R11024, EC 2.7.1.221). Catalysed by N-acetylmuramate 1-kinase: tsaE (HTY61_15740).
(4) N-Acetylmuramic acid alpha-1-phosphate => UDP-N-acetylmuramate. N-Acetylmuramic acid alpha-1-phosphate + UTP <=> UDP-N-acetylmuramate + Diphosphate (R11025, EC 2.7.7.99). Catalysed by N-acetyl-alpha-D-muramate 1-phosphate uridylyltransferase: HTY61_15735.

Further reactions
  D-Mannose 6-phosphate <=> D-Mannose 1-phosphate (R01818, EC 5.4.2.8). Catalysed by phosphomannomutase / phosphoglucomutase: HTY61_09675.
  UDP-glucose <=> UDP-alpha-D-galactose (R00291, EC 5.1.3.2). Catalysed by UDP-glucose 4-epimerase: galE (HTY61_07790), HTY61_14640.
  D-Glucosamine 6-phosphate => D-Fructose 6-phosphate. D-Glucosamine 6-phosphate + H2O <=> D-Fructose 6-phosphate + Ammonia (R00765, EC 3.5.99.6). Catalysed by glucosamine-6-phosphate deaminase: HTY61_17260.
  N-Acetyl-D-glucosamine => N-Acetyl-alpha-D-glucosamine 1-phosphate. N-Acetyl-D-glucosamine + ATP <=> N-Acetyl-alpha-D-glucosamine 1-phosphate + ADP (R08968, EC 2.7.1.162, 2.7.1.-). Catalysed by N-acetylmuramate 1-kinase: tsaE.
  Chitobiose => N-Acetyl-D-glucosamine. Chitobiose + H2O <=> 2 N-Acetyl-D-glucosamine (R00022, EC 3.2.1.52). Catalysed by beta-N-acetylhexosaminidase: nagZ (HTY61_04340).
  alpha-D-Glucose 6-phosphate <=> beta-D-Fructose 6-phosphate (R02740, EC 5.3.1.9). Catalysed by glucose-6-phosphate isomerase: pgi (HTY61_13745).
  alpha-D-Glucose 6-phosphate <=> D-Fructose 6-phosphate (R13199, EC 5.3.1.9). Catalysed by glucose-6-phosphate isomerase: pgi.
  D-Glucose 1-phosphate <=> ADP-glucose. ATP + D-Glucose 1-phosphate <=> Diphosphate + ADP-glucose (R00948, EC 2.7.7.27). Catalysed by glucose-1-phosphate adenylyltransferase: glgC (HTY61_14580).
  D-Glucose 1-phosphate <=> CDP-glucose. CTP + D-Glucose 1-phosphate <=> Diphosphate + CDP-glucose (R00956, EC 2.7.7.33). Catalysed by glucose-1-phosphate cytidylyltransferase: HTY61_05475.
  UDP-glucose => UDP-6-sulfoquinovose. UDP-glucose + Sulfite <=> UDP-6-sulfoquinovose + H2O (R05775, EC 3.13.1.1). Catalysed by UDP-sulfoquinovose synthase: HTY61_10060, HTY61_16385.
  1,4-beta-D-Xylan => D-Xylose. D-Xylose + 1,4-beta-D-Xylan <=> 1,4-beta-D-Xylan + H2O (R01433, EC 3.2.1.37). Catalysed by xylan 1,4-beta-xylosidase: HTY61_12160.
  D-Mannose => D-Mannose 6-phosphate. Protein N(pi)-phospho-L-histidine + D-Mannose <=> Protein histidine + D-Mannose 6-phosphate (R02630, EC 2.7.1.191). Catalysed by mannose PTS system EIIA component: HTY61_15760.
  D-Fructose => D-Fructose 6-phosphate. ATP + D-Fructose <=> ADP + D-Fructose 6-phosphate (R00760, EC 2.7.1.4). Catalysed by fructokinase: HTY61_15330.

This pathway is Amino sugar and nucleotide sugar metabolism - Oricola thermophila.
KEGG pathway orm00520
Class: Metabolism > Glycan biosynthesis and metabolism

Modules complete in this genome
  UDP-Glc biosynthesis, Glc => UDP-Glc (M00549)
  UDP-GlcNAc biosynthesis, prokaryotes, Fru-6P => UDP-GlcNAc (M00909)
  UDP-MurNAc biosynthesis, Fru-6P => UDP-MurNAc (M00995)
